Organism: Arenimonas oryziterrae DSM 21050 = YC6267. Proteins placed by automatic annotation (unreviewed entries).

Sub-pathway: isopentenyl diphosphate from 1-deoxy-D-xylulose 5-phosphate
Step 1 of 6: 1-deoxy-D-xylulose-5-phosphate reductoisomerase (EC 1.1.1.267). Genes: dxr (N789_05735, A0A091BAB3)
  2-C-methyl-D-erythritol 4-phosphate + NADP(+) = 1-deoxy-D-xylulose 5-phosphate + NADPH + H(+) [RHEA:13717]
Step 2 of 6: 2-C-methyl-D-erythritol 4-phosphate cytidylyltransferase (EC 2.7.7.60). Genes: ispD (N789_02020, A0A091B1M3)
  2-C-methyl-D-erythritol 4-phosphate + CTP + H(+) = 4-CDP-2-C-methyl-D-erythritol + diphosphate [RHEA:13429]
Step 4 of 6: 2-C-methyl-D-erythritol 2,4-cyclodiphosphate synthase (EC 4.6.1.12). Genes: ispF (N789_02015, A0A091AWY9)
  4-CDP-2-C-methyl-D-erythritol 2-phosphate = 2-C-methyl-D-erythritol 2,4-cyclic diphosphate + CMP [RHEA:23864]
Step 5 of 6: (E)-4-hydroxy-3-methylbut-2-enyl-diphosphate synthase (flavodoxin) (EC 1.17.7.3). Genes: ispG (N789_03640, A0A091APU2)
  (2E)-4-hydroxy-3-methylbut-2-enyl diphosphate + oxidized [flavodoxin] + H2O + 2 H(+) = 2-C-methyl-D-erythritol 2,4-cyclic diphosphate + reduced [flavodoxin] [RHEA:43604]
Step 6 of 6: 4-hydroxy-3-methylbut-2-enyl diphosphate reductase (EC 1.17.7.4). Genes: ispH (N789_05325, A0A091AM71)
  isopentenyl diphosphate + 2 oxidized [2Fe-2S]-[ferredoxin] + H2O = (2E)-4-hydroxy-3-methylbut-2-enyl diphosphate + 2 reduced [2Fe-2S]-[ferredoxin] + 2 H(+) [RHEA:24488]
  dimethylallyl diphosphate + 2 oxidized [2Fe-2S]-[ferredoxin] + H2O = (2E)-4-hydroxy-3-methylbut-2-enyl diphosphate + 2 reduced [2Fe-2S]-[ferredoxin] + 2 H(+) [RHEA:24825]

Pathway: isopentenyl diphosphate biosynthesis via DXP pathway (isoprenoid biosynthesis) in Arenimonas oryziterrae DSM 21050 = YC6267.
